Clusters of the STRING functional association network
Organism: unicellular cyanobacterium

Pentose phosphate pathway, and Glycolytic process: GCA_002110465_00312; GCA_002110465_00370; GCA_002110465_00461; GCA_002110465_00556; GCA_002110465_00941; GCA_002110465_01171; GCA_002110465_01172; GCA_002110465_01173; GCA_002110465_01843; GCA_002110465_02000; GCA_002110465_02080; GCA_002110465_02124; GCA_002110465_02168; GCA_002110465_02169; GCA_002110465_02428; GCA_002110465_02994; GCA_002110465_03044; GCA_002110465_03091; GCA_002110465_03279; GCA_002110465_03343; GCA_002110465_03402; GCA_002110465_03429; GCA_002110465_03930; GCA_002110465_03950; GCA_002110465_04156; GCA_002110465_04247; GCA_002110465_04497; GCA_002110465_04561; GCA_002110465_04607; GCA_002110465_04719
Glycolytic process, and Transketolase or transaldolase activity: GCA_002110465_00461; GCA_002110465_00556; GCA_002110465_01173; GCA_002110465_01843; GCA_002110465_02000; GCA_002110465_02080; GCA_002110465_02124; GCA_002110465_02168; GCA_002110465_02169; GCA_002110465_02428; GCA_002110465_02994; GCA_002110465_03044; GCA_002110465_03279; GCA_002110465_03343; GCA_002110465_03402; GCA_002110465_03429; GCA_002110465_03930; GCA_002110465_03950; GCA_002110465_04156; GCA_002110465_04247; GCA_002110465_04561; GCA_002110465_04607; GCA_002110465_04719
Glycolysis, and Glyceraldehyde 3-phosphate dehydrogenase, C-terminal domain: GCA_002110465_00461; GCA_002110465_00556; GCA_002110465_01843; GCA_002110465_02000; GCA_002110465_02080; GCA_002110465_02124; GCA_002110465_02168; GCA_002110465_02169; GCA_002110465_03044; GCA_002110465_03279; GCA_002110465_03343; GCA_002110465_03429; GCA_002110465_03930; GCA_002110465_04156; GCA_002110465_04561; GCA_002110465_04607; GCA_002110465_04719
Glycolysis: GCA_002110465_00461; GCA_002110465_01843; GCA_002110465_02000; GCA_002110465_02080; GCA_002110465_02124; GCA_002110465_02168; GCA_002110465_02169; GCA_002110465_03343; GCA_002110465_03429; GCA_002110465_04156; GCA_002110465_04561; GCA_002110465_04607
Glycolysis: GCA_002110465_02000; GCA_002110465_02124; GCA_002110465_03429; GCA_002110465_04156; GCA_002110465_04607
Pentose-phosphate shunt, and Gluconokinase activity: GCA_002110465_00312; GCA_002110465_00370; GCA_002110465_00941; GCA_002110465_01171; GCA_002110465_01172; GCA_002110465_03091; GCA_002110465_04497
Mixed, incl. acyl-CoA metabolic process, and Aldehyde dehydrogenase family: GCA_002110465_00184; GCA_002110465_00252; GCA_002110465_00293; GCA_002110465_00527; GCA_002110465_00728; GCA_002110465_01480; GCA_002110465_01732; GCA_002110465_02081; GCA_002110465_02709; GCA_002110465_02742; GCA_002110465_02743; GCA_002110465_02829; GCA_002110465_03041; GCA_002110465_03313; GCA_002110465_03365; GCA_002110465_03591; GCA_002110465_03877; GCA_002110465_04011; GCA_002110465_04315; GCA_002110465_04318
Mixed, incl. acetyl-CoA metabolic process, and Aldehyde dehydrogenase family: GCA_002110465_00184; GCA_002110465_00252; GCA_002110465_01480; GCA_002110465_02081; GCA_002110465_02829; GCA_002110465_03041; GCA_002110465_03313; GCA_002110465_03365; GCA_002110465_03591; GCA_002110465_03877; GCA_002110465_04011; GCA_002110465_04315; GCA_002110465_04318
Acid-thiol ligase activity, and Sodium:solute symporter family: GCA_002110465_00184; GCA_002110465_00252; GCA_002110465_01480; GCA_002110465_03041; GCA_002110465_03313; GCA_002110465_04011; GCA_002110465_04315; GCA_002110465_04318
DRTGG domain, and XFP N-terminal domain: GCA_002110465_02081; GCA_002110465_02829; GCA_002110465_03365; GCA_002110465_03591; GCA_002110465_03877
Alcohol dehydrogenase GroES-like domain, and Class II Aldolase and Adducin N-terminal domain: GCA_002110465_00293; GCA_002110465_00527; GCA_002110465_00728; GCA_002110465_01732; GCA_002110465_02709
Mixed, incl. Haloacid dehalogenase-like hydrolase, and Phosphoglycerate mutase family: GCA_002110465_00255; GCA_002110465_00929; GCA_002110465_00977; GCA_002110465_00983; GCA_002110465_01632; GCA_002110465_01681; GCA_002110465_01801; GCA_002110465_02612; GCA_002110465_02826; GCA_002110465_02942; GCA_002110465_03460; GCA_002110465_03740; GCA_002110465_04662
Haloacid dehalogenase-like hydrolase, and Phospholipase D. Active site motifs.: GCA_002110465_00929; GCA_002110465_00977; GCA_002110465_00983; GCA_002110465_01632; GCA_002110465_04662
Mixed, incl. Phosphoglycerate mutase family, and Microbody: GCA_002110465_00255; GCA_002110465_01801; GCA_002110465_02612; GCA_002110465_02942; GCA_002110465_03460; GCA_002110465_03740
Mixed, incl. FAD binding domain , and Cysteine-rich domain: GCA_002110465_00381; GCA_002110465_00529; GCA_002110465_03385; GCA_002110465_03386; GCA_002110465_03387; GCA_002110465_04174
Glycerolipid metabolism, and glycerol-3-phosphate dehydrogenase complex: GCA_002110465_00272; GCA_002110465_00286; GCA_002110465_00487; GCA_002110465_01470; GCA_002110465_01471; GCA_002110465_01841; GCA_002110465_02812; GCA_002110465_03237; GCA_002110465_03471; GCA_002110465_03692; GCA_002110465_03693; GCA_002110465_03694; GCA_002110465_04609
Phosphate acyltransferases, and Phospholipid metabolism: GCA_002110465_00487; GCA_002110465_01470; GCA_002110465_01471; GCA_002110465_02812; GCA_002110465_03237; GCA_002110465_03471; GCA_002110465_04609
Glycerone kinase activity, and glycerol-3-phosphate dehydrogenase complex: GCA_002110465_00272; GCA_002110465_00286; GCA_002110465_01841; GCA_002110465_03692; GCA_002110465_03693; GCA_002110465_03694
Mixed, incl. Oxidoreductase activity, acting on a sulfur group of donors, and Peroxidase: GCA_002110465_00021; GCA_002110465_00270; GCA_002110465_00276; GCA_002110465_00448; GCA_002110465_00713; GCA_002110465_00833; GCA_002110465_00835; GCA_002110465_00894; GCA_002110465_00958; GCA_002110465_01077; GCA_002110465_01330; GCA_002110465_01331; GCA_002110465_01409; GCA_002110465_01425; GCA_002110465_01428; GCA_002110465_01520; GCA_002110465_01557; GCA_002110465_01975; GCA_002110465_01976; GCA_002110465_02220; GCA_002110465_02461; GCA_002110465_02488; GCA_002110465_02642; GCA_002110465_02818; GCA_002110465_02870; GCA_002110465_02871; GCA_002110465_02939; GCA_002110465_02972; GCA_002110465_03177; GCA_002110465_03180; GCA_002110465_03278; GCA_002110465_03506; GCA_002110465_03683; GCA_002110465_03756; GCA_002110465_03984; GCA_002110465_04366; GCA_002110465_04496; GCA_002110465_04506; GCA_002110465_04694
Mixed, incl. Sulfate assimilation, and Aspartate oxidase activity: GCA_002110465_00021; GCA_002110465_00448; GCA_002110465_00835; GCA_002110465_00958; GCA_002110465_01330; GCA_002110465_01331; GCA_002110465_01409; GCA_002110465_01520; GCA_002110465_02642; GCA_002110465_02818; GCA_002110465_02972; GCA_002110465_03177; GCA_002110465_03278; GCA_002110465_03683; GCA_002110465_03756; GCA_002110465_04366; GCA_002110465_04496; GCA_002110465_04694
Sulfate assimilation, and Sulfite reductase complex (NADPH): GCA_002110465_00958; GCA_002110465_01331; GCA_002110465_01409; GCA_002110465_02972; GCA_002110465_03278; GCA_002110465_03683
Aspartate oxidase activity, and 4Fe-4S binding domain: GCA_002110465_00835; GCA_002110465_01520; GCA_002110465_02818; GCA_002110465_03177; GCA_002110465_03756; GCA_002110465_04366
Mixed, incl. Oxidoreductase activity, acting on a sulfur group of donors, disulfide as acceptor, and Peroxidase: GCA_002110465_00270; GCA_002110465_00276; GCA_002110465_00713; GCA_002110465_00833; GCA_002110465_00894; GCA_002110465_01425; GCA_002110465_01428; GCA_002110465_01557; GCA_002110465_01975; GCA_002110465_01976; GCA_002110465_02220; GCA_002110465_02461; GCA_002110465_02870; GCA_002110465_02871; GCA_002110465_02939; GCA_002110465_03180; GCA_002110465_03506; GCA_002110465_03984; GCA_002110465_04506
Oxidoreductase activity, acting on a sulfur group of donors, disulfide as acceptor, and Peroxiredoxin activity: GCA_002110465_00270; GCA_002110465_00276; GCA_002110465_00833; GCA_002110465_00894; GCA_002110465_01425; GCA_002110465_01428; GCA_002110465_01557; GCA_002110465_02871; GCA_002110465_02939; GCA_002110465_03180; GCA_002110465_03506; GCA_002110465_03984; GCA_002110465_04506
Peroxiredoxin activity, and Thioredoxin-like: GCA_002110465_00833; GCA_002110465_01425; GCA_002110465_01428; GCA_002110465_02871; GCA_002110465_02939; GCA_002110465_03180
Mixed, incl. Nickel cation binding, and ATPase complex: GCA_002110465_00132; GCA_002110465_00135; GCA_002110465_00155; GCA_002110465_00488; GCA_002110465_00681; GCA_002110465_01023; GCA_002110465_01310; GCA_002110465_01326; GCA_002110465_01351; GCA_002110465_01352; GCA_002110465_01353; GCA_002110465_01610; GCA_002110465_01727; GCA_002110465_02474; GCA_002110465_02475; GCA_002110465_03316; GCA_002110465_03849; GCA_002110465_03946; GCA_002110465_04306; GCA_002110465_04426; GCA_002110465_04444; GCA_002110465_04445
Mixed, incl. Nickel cation binding, and ATPase complex: GCA_002110465_00132; GCA_002110465_00135; GCA_002110465_00155; GCA_002110465_00488; GCA_002110465_01023; GCA_002110465_01310; GCA_002110465_01610; GCA_002110465_02474; GCA_002110465_02475; GCA_002110465_03946; GCA_002110465_04444; GCA_002110465_04445
Mixed, incl. Ferredoxin hydrogenase activity, and Rieske-like [2Fe-2S] domain: GCA_002110465_00132; GCA_002110465_00135; GCA_002110465_00155; GCA_002110465_00488; GCA_002110465_02474; GCA_002110465_02475
ATPase complex, and Nickel cation binding: GCA_002110465_01023; GCA_002110465_01310; GCA_002110465_01610; GCA_002110465_03946; GCA_002110465_04444; GCA_002110465_04445
Mixed, incl. Cysteine-rich domain, and Nitrate assimilation: GCA_002110465_01326; GCA_002110465_01351; GCA_002110465_01352; GCA_002110465_01353; GCA_002110465_04306; GCA_002110465_04426
Ribonucleoside monophosphate metabolic process, and Esterase-like activity of phytase: GCA_002110465_00127; GCA_002110465_00462; GCA_002110465_00553; GCA_002110465_00597; GCA_002110465_00609; GCA_002110465_00984; GCA_002110465_01009; GCA_002110465_01186; GCA_002110465_01254; GCA_002110465_01275; GCA_002110465_01276; GCA_002110465_01461; GCA_002110465_01526; GCA_002110465_01577; GCA_002110465_01600; GCA_002110465_01808; GCA_002110465_01815; GCA_002110465_02023; GCA_002110465_02040; GCA_002110465_02089; GCA_002110465_02162; GCA_002110465_02201; GCA_002110465_02421; GCA_002110465_02422; GCA_002110465_02423; GCA_002110465_02425; GCA_002110465_02519; GCA_002110465_02521; GCA_002110465_02588; GCA_002110465_02866; GCA_002110465_02867; GCA_002110465_02917; GCA_002110465_03068; GCA_002110465_03148; GCA_002110465_03217; GCA_002110465_03350; GCA_002110465_03630; GCA_002110465_03644; GCA_002110465_03772; GCA_002110465_03951; GCA_002110465_03985; GCA_002110465_04142; GCA_002110465_04168; GCA_002110465_04265; GCA_002110465_04270; GCA_002110465_04342; GCA_002110465_04408; GCA_002110465_04519; GCA_002110465_04572; GCA_002110465_04632; GCA_002110465_04637; GCA_002110465_04638; GCA_002110465_04718
Ribonucleoside monophosphate biosynthetic process: GCA_002110465_00127; GCA_002110465_00462; GCA_002110465_00553; GCA_002110465_00984; GCA_002110465_01186; GCA_002110465_01526; GCA_002110465_01577; GCA_002110465_01815; GCA_002110465_02089; GCA_002110465_02162; GCA_002110465_02201; GCA_002110465_02521; GCA_002110465_02588; GCA_002110465_02917; GCA_002110465_03068; GCA_002110465_03148; GCA_002110465_03350; GCA_002110465_03630; GCA_002110465_03772; GCA_002110465_04142; GCA_002110465_04168; GCA_002110465_04265; GCA_002110465_04270; GCA_002110465_04408; GCA_002110465_04572; GCA_002110465_04632; GCA_002110465_04637; GCA_002110465_04638
De novo UMP biosynthetic process, and Hydrolase activity, acting on carbon-nitrogen (but not peptide) bonds, in cyclic amides: GCA_002110465_00462; GCA_002110465_00984; GCA_002110465_01186; GCA_002110465_01815; GCA_002110465_02162; GCA_002110465_02521; GCA_002110465_03068; GCA_002110465_03148; GCA_002110465_03350; GCA_002110465_03630; GCA_002110465_03772; GCA_002110465_04265
De novo pyrimidine nucleobase biosynthetic process, and MGS-like domain: GCA_002110465_01186; GCA_002110465_01815; GCA_002110465_02162; GCA_002110465_02521; GCA_002110465_03772; GCA_002110465_04265
IMP metabolic process: GCA_002110465_00127; GCA_002110465_00553; GCA_002110465_01577; GCA_002110465_02089; GCA_002110465_02201; GCA_002110465_04168; GCA_002110465_04270; GCA_002110465_04408; GCA_002110465_04572; GCA_002110465_04632; GCA_002110465_04637; GCA_002110465_04638
IMP metabolic process: GCA_002110465_00553; GCA_002110465_01577; GCA_002110465_02089; GCA_002110465_02201; GCA_002110465_04270; GCA_002110465_04408
Mixed, incl. Nucleotide catabolic process, and Nucleoside salvage: GCA_002110465_00597; GCA_002110465_00609; GCA_002110465_01009; GCA_002110465_01254; GCA_002110465_01275; GCA_002110465_01276; GCA_002110465_01461; GCA_002110465_01600; GCA_002110465_01808; GCA_002110465_02023; GCA_002110465_02040; GCA_002110465_02421; GCA_002110465_02422; GCA_002110465_02423; GCA_002110465_02425; GCA_002110465_02519; GCA_002110465_02866; GCA_002110465_02867; GCA_002110465_03217; GCA_002110465_03644; GCA_002110465_03951; GCA_002110465_03985; GCA_002110465_04342; GCA_002110465_04519; GCA_002110465_04718
Mixed, incl. Nucleoside salvage, and Survival protein SurE: GCA_002110465_00597; GCA_002110465_01254; GCA_002110465_01275; GCA_002110465_01461; GCA_002110465_01808; GCA_002110465_02023; GCA_002110465_02040; GCA_002110465_02519; GCA_002110465_03217; GCA_002110465_03644; GCA_002110465_04342; GCA_002110465_04519; GCA_002110465_04718
